Folate biosynthesis - Leptotrichia shahii
KEGG pathway lsz00790
Organism: Leptotrichia shahii (Prokaryotes > Bacteria > Fusobacteriota > Leptotrichia)
The steps and any description are KEGG's general ones. This genome's genes are matched to them by orthology.
Class: Metabolism > Metabolism of cofactors and vitamins

## Reactions
* Dihydropteroate => Dihydrofolate. ATP + Dihydropteroate + L-Glutamate <=> ADP + Orthophosphate + Dihydrofolate (R02237, EC 6.3.2.12, 6.3.2.17). Catalysed by dihydrofolate synthase / folylpolyglutamate synthase: JCM16776_1640.
* Dihydrofolate <=> Tetrahydrofolate. Tetrahydrofolate + NAD+ <=> Dihydrofolate + NADH + H+ (R00936, EC 1.5.1.3). Catalysed by dihydrofolate reductase: JCM16776_0651.
* Dihydrofolate <=> Tetrahydrofolate. Tetrahydrofolate + NADP+ <=> Dihydrofolate + NADPH + H+ (R00939, EC 1.5.1.3). Catalysed by dihydrofolate reductase: JCM16776_0651.
* GTP => 2,5-Diamino-6-(5-phospho-D-ribosylamino)pyrimidin-4(3H)-one. GTP + 4 H2O <=> Formate + 2,5-Diamino-6-(5-phospho-D-ribosylamino)pyrimidin-4(3H)-one + 2 Orthophosphate (R00425, EC 3.5.4.25). Catalysed by 3,4-dihydroxy 2-butanone 4-phosphate synthase / GTP cyclohydrolase II: JCM16776_0678.
* Dihydrofolate <=> Folate. Dihydrofolate + NAD+ <=> Folate + NADH + H+ (R02235, EC 1.5.1.3). Catalysed by dihydrofolate reductase: JCM16776_0651.
* Folate => Tetrahydrofolate. Tetrahydrofolate + 2 NAD+ <=> Folate + 2 NADH + 2 H+ (R00937, EC 1.5.1.3). Catalysed by dihydrofolate reductase: JCM16776_0651.
* Tetrahydrofolate <=> THF-L-glutamate. ATP + Tetrahydrofolate + L-Glutamate <=> ADP + Orthophosphate + THF-L-glutamate (R00942, EC 6.3.2.17). Catalysed by dihydrofolate synthase / folylpolyglutamate synthase: JCM16776_1640.
* Folate => Tetrahydrofolate. Tetrahydrofolate + 2 NADP+ <=> Folate + 2 NADPH + 2 H+ (R00940, EC 1.5.1.3). Catalysed by dihydrofolate reductase: JCM16776_0651.
* Dihydrofolate <=> Folate. Dihydrofolate + NADP+ <=> Folate + NADPH + H+ (R02236, EC 1.5.1.3). Catalysed by dihydrofolate reductase: JCM16776_0651.
* 7,8-Dihydrobiopterin => Tetrahydrobiopterin. Tetrahydrobiopterin + NADP+ <=> 7,8-Dihydrobiopterin + NADPH + H+ (R11765, EC 1.5.1.3). Catalysed by dihydrofolate reductase: JCM16776_0651.
* THF-polyglutamate <=> THF-polyglutamate. ATP + THF-polyglutamate(n) + L-Glutamate <=> ADP + Orthophosphate + THF-polyglutamate(n+1) (R04241, EC 6.3.2.17). Catalysed by dihydrofolate synthase / folylpolyglutamate synthase: JCM16776_1640.
